Cell wall organisation > lignin > monolignol conjugation and polymerization > lignin laccase
Beta vulgaris subsp. vulgaris, MapMan bin assignment (MapMan store resource 534)

Identifier: 21.6.2.2
Parent bin: Cell wall organisation > lignin > monolignol conjugation and polymerization

Genes assigned to this bin (8):
bv2_024280_wnha, bv2_025130_wmsc, bv2_025150_enod, bv5_099490_tmeo, bv7_160170_gcup, bv7_172690_hhux, bv7_173520_fwzk, bv7_173530_pcdi
